AMP biosynthesis via salvage pathway in Fischerella thermalis JSC-11

Class: Purine metabolism. Proteins placed by automatic annotation (unreviewed entries).

Sub-pathway: AMP from ADP
Step 1 of 1: adenylate kinase (EC 2.7.4.3). Genes: adk (FJSC11DRAFT_1193, G6FQP6), adk (FJSC11DRAFT_2116, G6FTB9)
  AMP + ATP = 2 ADP [RHEA:12973]

Sub-pathway: AMP from adenine
Step 1 of 1: adenine phosphoribosyltransferase (EC 2.4.2.7). Genes: apt (FJSC11DRAFT_2620, G6FUS3)
  AMP + diphosphate = 5-phospho-alpha-D-ribose 1-diphosphate + adenine [RHEA:16609]
